DPYD
Organism: Homo sapiens

Predicted complexes listed under this subunit:
DPYD, CHAC2 [Havugimana2012]
ALAD, HPD, DPYD, CNN2 [hu.MAP2]